Pathway: HIF-1 signaling pathway - Camelus dromedarius (Arabian camel)
KEGG pathway cdk04066
Organism: Camelus dromedarius (Arabian camel) (Eukaryotes > Animals > Mammals > Artiodactyla)
Genes are placed on KEGG's reference pathway by orthology. The organism may not use every step.
Class: Environmental Information Processing > Signal transduction

Interactions and regulation (reference wiring, genes placed by orthology):
  Key: -> activation, -| inhibition, => induced expression, =| repressed expression, --- binding, -+- dissociation, ..> indirect effect, -/- lost interaction, ... state change.
  IL6 -> IL6R
  IL6R -> STAT3 (indirect effect)
  STAT3 => HIF1A
  IFNG -> IFNGR1/IFNGR2
  IFNGR1/IFNGR2 -> RELA/NFKB1 (indirect effect)
  RELA/NFKB1 => HIF1A
  INS/EGF/IGF1 -> INSR group (INSR, EGFR, IGF1R, ERBB2)
  INSR group -> MAP2K1/MAP2K2; PIK3CA group (PIK3CA, PIK3CB, PIK3CD, PIK3R1, PIK3R3, PIK3R2) (indirect effect)
  MAP2K1/MAP2K2 -> MAPK1/MAPK3
  MAPK1/MAPK3 -> MKNK1/MKNK2
  MAPK1/MAPK3 -| EIF4EBP1
  MKNK1/MKNK2 -> EIF4E/EIF4E1B/EIF4E2
  EIF4EBP1 -| EIF4E/EIF4E1B/EIF4E2
  PIK3CA group -> AKT2/AKT3/AKT1
  AKT2/AKT3/AKT1 -> MTOR (indirect effect)
  MTOR -> RPS6KB1/RPS6KB2
  MTOR -| EIF4EBP1
  RPS6KB1/RPS6KB2 -> RPS6
  Lipopolysaccharide -> TLR4
  TLR4 -> RELA/NFKB1 (indirect effect)
  the complex of VHL + RBX1 + ELOB + ELOC -| HIF1A (ubiquitination)
  Nitric oxide -| EGLN2/EGLN3/EGLN1
  EGLN2/EGLN3/EGLN1 -> HIF1A
  Oxygen -> EGLN2/EGLN3/EGLN1
  Fe2+ -> EGLN2/EGLN3/EGLN1
  the complex of ARNT + EP300/CREBBP + HIF1A => TIMP1; LTBR; EPO; 105085291 [TF]/105104810 [TF]; TFRC; VEGFA; FLT1; EGF; SERPINE1; ANGPT1/ANGPT2/ANGPT4; TEK; EDN1; NOS2; NOS3; HMOX1; NPPA; SLC2A1; PDK1; HK2 group (HK2, HK3, HK1, HKDC1); PFKP/PFKM/PFKL; GAPDH/105087019 [GAPDH]/105096538 [GAPDH]; ALDOB/ALDOC/ALDOA; PGK1/PGK2; PFKFB3; LDHB group (LDHB, LDHAL6B, 105095329 [LDH], 105095330 [LDH]); BCL2; CDKN1A/CDKN1B; ENO2/ENO3/ENO1
  Ascorbate -> EGLN2/EGLN3/EGLN1
  2-Oxoglutarate -> EGLN2/EGLN3/EGLN1
  CYBB -> Superoxide
  Superoxide -> PLCG1/PLCG2
  PLCG1/PLCG2 -> Diacylglycerol; D-myo-Inositol 1,4,5-trisphosphate
  Diacylglycerol -> PRKCA/PRKCB/PRKCG
  PRKCA/PRKCB/PRKCG -> MTOR
  PRKCA/PRKCB/PRKCG -| EGLN2/EGLN3/EGLN1
  Calcium cation -> CAMK2D group (CAMK2D, CAMK2B, CAMK2G, CAMK2A)
  CAMK2D group -> EP300/CREBBP
  PDK1 -| PDHA2/PDHA1/PDHB (phosphorylation)

Genes:
  105095329: L-lactate dehydrogenase A chain [K00016; EC 1.1.1.27]
  105095330: L-lactate dehydrogenase C chain isoform X1 [K00016; EC 1.1.1.27]
  LDHB (105096484): L-lactate dehydrogenase B chain [K00016; EC 1.1.1.27]
  LDHAL6B (105100946): L-lactate dehydrogenase A-like 6B [K00016; EC 1.1.1.27]
  105087019: LOW QUALITY PROTEIN: glyceraldehyde-3-phosphate dehydrogenase-like [K00134; EC 1.2.1.12]
  105096538: glyceraldehyde-3-phosphate dehydrogenase-like [K00134; EC 1.2.1.12]
  GAPDH (105098219): glyceraldehyde-3-phosphate dehydrogenase [K00134; EC 1.2.1.12]
  PDHA2 (105089532): pyruvate dehydrogenase E1 component subunit alpha, testis-specific form, mitochondrial [K00161; EC 1.2.4.1]
  PDHA1 (105095309): pyruvate dehydrogenase E1 component subunit alpha, somatic form, mitochondrial [K00161; EC 1.2.4.1]
  PDHB (105089807): pyruvate dehydrogenase E1 component subunit beta, mitochondrial [K00162; EC 1.2.4.1]
  HMOX1 (105097386): heme oxygenase 1 [K00510; EC 1.14.14.18]
  HK2 (105085304): hexokinase-2 isoform X1 [K00844; EC 2.7.1.1]
  HK3 (105099579): hexokinase-3 [K00844; EC 2.7.1.1]
  HK1 (105099882): hexokinase-1 [K00844; EC 2.7.1.1]
  HKDC1 (105099884): hexokinase HKDC1 isoform X2 [K00844; EC 2.7.1.1]
  PFKP (105100510): ATP-dependent 6-phosphofructokinase, platelet type isoform X1 [K00850; EC 2.7.1.11]
  PFKM (105103800): ATP-dependent 6-phosphofructokinase, muscle type [K00850; EC 2.7.1.11]
  PFKL (105103995): ATP-dependent 6-phosphofructokinase, liver type isoform X1 [K00850; EC 2.7.1.11]
  PIK3CA (105085928): phosphatidylinositol 4,5-bisphosphate 3-kinase catalytic subunit alpha isoform [K00922; EC 2.7.1.153]
  PIK3CB (105086305): phosphatidylinositol 4,5-bisphosphate 3-kinase catalytic subunit beta isoform [K00922; EC 2.7.1.153]
  PIK3CD (105107003): phosphatidylinositol 4,5-bisphosphate 3-kinase catalytic subunit delta isoform [K00922; EC 2.7.1.153]
  PGK1 (105095559): phosphoglycerate kinase 1 [K00927; EC 2.7.2.3]
  PGK2 (105096574): phosphoglycerate kinase 2 [K00927; EC 2.7.2.3]
  PFKFB3 (105091354): LOW QUALITY PROTEIN: 6-phosphofructo-2-kinase/fructose-2,6-bisphosphatase 3 [K01103; EC 2.7.1.105, 3.1.3.46]
  PLCG1 (105085024): 1-phosphatidylinositol 4,5-bisphosphate phosphodiesterase gamma-1 isoform X1 [K01116; EC 3.1.4.11]
  ALDOB (105086874): fructose-bisphosphate aldolase B [K01623; EC 4.1.2.13]
  ALDOC (105088182): fructose-bisphosphate aldolase C [K01623; EC 4.1.2.13]
  ALDOA (105102764): fructose-bisphosphate aldolase A [K01623; EC 4.1.2.13]
  ENO2 (105098197): gamma-enolase isoform X1 [K01689; EC 4.2.1.11]
  ENO3 (105104769): beta-enolase isoform X3 [K01689; EC 4.2.1.11]
  ENO1 (105106991): alpha-enolase isoform X1 [K01689; EC 4.2.1.11]
  BCL2 (105088999): LOW QUALITY PROTEIN: apoptosis regulator Bcl-2 [K02161]
  NFKB1 (105089560): nuclear factor NF-kappa-B p105 subunit isoform X1 [K02580]
  PIK3R1 (105084758): phosphatidylinositol 3-kinase regulatory subunit alpha isoform X1 [K02649]
  PIK3R3 (105092913): phosphatidylinositol 3-kinase regulatory subunit gamma isoform X2 [K02649]
  PIK3R2 (105101867): phosphatidylinositol 3-kinase regulatory subunit beta isoform X1 [K02649]
  PRKCA (105092299): protein kinase C alpha type isoform X1 [K02677; EC 2.7.11.13]
  RPS6 (105095942): 40S ribosomal protein S6 [K02991]
  LTBR (105098226): lymphotoxin beta receptor TNFR superfamily member 3 [K03159]
  EIF4E (105089538): eukaryotic translation initiation factor 4E [K03259]
  EIF4E1B (105099614): eukaryotic translation initiation factor 4E type 1B [K03259]
  EIF4E2 (105105233): eukaryotic translation initiation factor 4E type 2 isoform X2 [K03259]
  RBX1 (105091911): E3 ubiquitin-protein ligase RBX1 [K03868; EC 2.3.2.32]
  CUL2 (105085988): cullin-2 isoform X1 [K03870]
  VHL (105093118): von Hippel-Lindau disease tumor suppressor [K03871]
  ELOC (105088550): elongin-C [K03872]
  ELOB (105099696): elongin-B [K03873]
  SERPINE1 (105092393): plasminogen activator inhibitor 1 [K03982]
  EGF (105089905): pro-epidermal growth factor isoform X1 [K04357]
  EGFR (105105749): LOW QUALITY PROTEIN: epidermal growth factor receptor [K04361; EC 2.7.10.1]
  MAP2K1 (105093267): dual specificity mitogen-activated protein kinase kinase 1 [K04368; EC 2.7.12.2]
  MAP2K2 (105105302): dual specificity mitogen-activated protein kinase kinase 2 isoform X1 [K04369; EC 2.7.12.2]
  MAPK1 (105095214): mitogen-activated protein kinase 1 [K04371; EC 2.7.11.24]
  MAPK3 (105102769): mitogen-activated protein kinase 3 [K04371; EC 2.7.11.24]
  MKNK1 (105092927): MAP kinase-interacting serine/threonine-protein kinase 1 isoform X2 [K04372; EC 2.7.11.1]
  MKNK2 (105106440): MAP kinase-interacting serine/threonine-protein kinase 2 [K04372; EC 2.7.11.1]
  AKT2 (105093393): RAC-beta serine/threonine-protein kinase isoform X1 [K04456; EC 2.7.11.1]
  AKT3 (105099264): RAC-gamma serine/threonine-protein kinase isoform X3 [K04456; EC 2.7.11.1]
  AKT1 (105104845): RAC-alpha serine/threonine-protein kinase isoform X1 [K04456; EC 2.7.11.1]
  EP300 (105091909): histone acetyltransferase p300 [K04498; EC 2.3.1.48]
  CREBBP (105099829): CREB-binding protein [K04498; EC 2.3.1.48]
  CAMK2D (105089916): calcium/calmodulin-dependent protein kinase type II subunit delta isoform X8 [K04515; EC 2.7.11.17]
  CAMK2B (105092345): calcium/calmodulin-dependent protein kinase type II subunit beta isoform X1 [K04515; EC 2.7.11.17]
  CAMK2G (105092453): calcium/calmodulin-dependent protein kinase type II subunit gamma [K04515; EC 2.7.11.17]
  CAMK2A (105098484): calcium/calmodulin-dependent protein kinase type II subunit alpha isoform X1 [K04515; EC 2.7.11.17]
  INS (116152037): insulin [K04526]
  INSR (105087555): insulin receptor isoform X1 [K04527; EC 2.7.10.1]
  IFNG (105101111): interferon gamma [K04687]
  RPS6KB1 (105097829): ribosomal protein S6 kinase beta-1 isoform X1 [K04688; EC 2.7.11.1]
  RPS6KB2 (105104425): ribosomal protein S6 kinase beta-2 isoform X1 [K04688; EC 2.7.11.1]
  STAT3 (105090458): signal transducer and activator of transcription 3 isoform X1 [K04692]
  RELA (105102595): transcription factor p65 isoform X1 [K04735]
  IL6R (105089663): interleukin-6 receptor subunit alpha [K05055]
  ERBB2 (105099069): receptor tyrosine-protein kinase erbB-2 [K05083; EC 2.7.10.1]
  IGF1R (105093441): insulin-like growth factor 1 receptor [K05087; EC 2.7.10.1]
  FLT1 (105086584): vascular endothelial growth factor receptor 1 [K05096; EC 2.7.10.1]
  TEK (105093613): angiopoietin-1 receptor isoform X2 [K05121; EC 2.7.10.1]
  IFNGR1 (105092040): interferon gamma receptor 1 isoform X1 [K05132]
  IFNGR2 (105089867): interferon gamma receptor 2 isoform X1 [K05133]
  IL6 (105095065): interleukin-6 [K05405]
  EPO (105088586): erythropoietin [K05437]
  VEGFA (105088633): vascular endothelial growth factor A [K05448]
  IGF1 (105097468): insulin-like growth factor I isoform X1 [K05459]
  ANGPT1 (105090509): angiopoietin-1 isoform X1 [K05465]
  ANGPT2 (105084403): angiopoietin-2 isoform X1 [K05466]
  ANGPT4 (105104308): angiopoietin-4 isoform X1 [K05467]
  PLCG2 (105089440): 1-phosphatidylinositol 4,5-bisphosphate phosphodiesterase gamma-2 isoform X1 [K05859; EC 3.1.4.11]
  TFRC (105101295): transferrin receptor protein 1 [K06503]
  CDKN1B (105094245): cyclin-dependent kinase inhibitor 1B [K06624]
  CDKN1A (105101330): cyclin-dependent kinase inhibitor 1 isoform X2 [K06625]
  MTOR (105107024): serine/threonine-protein kinase mTOR isoform X1 [K07203; EC 2.7.11.1]
  EIF4EBP1 (105089940): eukaryotic translation initiation factor 4E-binding protein 1 [K07205]
  SLC2A1 (105090921): solute carrier family 2, facilitated glucose transporter member 1 isoform X1 [K07299]
  HIF1A (105086214): hypoxia-inducible factor 1-alpha isoform X1 [K08268]
  EPAS1 (105103582): endothelial PAS domain-containing protein 1 [K09095]
  ARNT (105103194): aryl hydrocarbon receptor nuclear translocator isoform X1 [K09097]
  EGLN2 (105093358): egl nine homolog 2 isoform X1 [K09592; EC 1.14.11.29]
  EGLN3 (105094177): egl nine homolog 3 [K09592; EC 1.14.11.29]
  EGLN1 (105102153): egl nine homolog 1 isoform X2 [K09592; EC 1.14.11.29]
  TLR4 (105104576): toll-like receptor 4 isoform X1 [K10160]
  PDK1 (105091095): pyruvate dehydrogenase (acetyl-transferring) kinase isozyme 1, mitochondrial isoform X1 [K12077; EC 2.7.11.2]
  NPPA (105107036): natriuretic peptide A precursor [K12334]
  NOS2 (105088198): nitric oxide synthase, inducible isoform X1 [K13241; EC 1.14.13.39]
  NOS3 (105105831): nitric oxide synthase, endothelial isoform X1 [K13242; EC 1.14.13.39]
  105085291: serotransferrin [K14736]
  105104810: inhibitor of carbonic anhydrase-like [K14736]
  EDN1 (105102504): endothelin-1 [K16366]
  TIMP1 (105102850): metalloproteinase inhibitor 1 [K16451]
  PRKCB (105094833): protein kinase C beta type isoform X1 [K19662; EC 2.7.11.13]
  PRKCG (105103265): protein kinase C gamma type [K19663; EC 2.7.11.13]
  CYBB (105101594): cytochrome b-245 heavy chain [K21421; EC 1.-.-.-]
